Purine metabolism - Paenibacillus litoralis MBLB4367
KEGG pathway plir00230
Organism: Paenibacillus litoralis MBLB4367 (Prokaryotes > Bacteria > Bacilli > Caryophanales)
Derived from the reference map by orthology, which does not show that the pathway is active here.
Only part of this genome's gene assignments is listed here.
Class: Metabolism > Nucleotide metabolism

Reactions
5'-Phosphoribosyl-N-formylglycinamide => 2-(Formamido)-N1-(5'-phosphoribosyl)acetamidine. ATP + 5'-Phosphoribosyl-N-formylglycinamide + L-Glutamine + H2O <=> ADP + Orthophosphate + 2-(Formamido)-N1-(5'-phosphoribosyl)acetamidine + L-Glutamate (R04463, EC 6.3.5.3). Catalysed by phosphoribosylformylglycinamidine synthase subunit PurL: purL (ACKGJP_32715).
2-(Formamido)-N1-(5'-phosphoribosyl)acetamidine => Aminoimidazole ribotide. ATP + 2-(Formamido)-N1-(5'-phosphoribosyl)acetamidine <=> ADP + Orthophosphate + Aminoimidazole ribotide (R04208, EC 6.3.3.1). Catalysed by phosphoribosylformylglycinamidine cyclo-ligase: purM (ACKGJP_32700).
Xanthosine 5'-phosphate => GMP. ATP + Xanthosine 5'-phosphate + Ammonia <=> AMP + Diphosphate + GMP (R01230, EC 6.3.5.2). Catalysed by GMP synthase (glutamine-hydrolysing): guaA (ACKGJP_32755).
Xanthosine 5'-phosphate => GMP. ATP + Xanthosine 5'-phosphate + L-Glutamine + H2O <=> AMP + Diphosphate + GMP + L-Glutamate (R01231, EC 6.3.5.2). Catalysed by GMP synthase (glutamine-hydrolysing): guaA.
Hypoxanthine => IMP. IMP + Diphosphate <=> Hypoxanthine + 5-Phospho-alpha-D-ribose 1-diphosphate (R01132, EC 2.4.2.8). Catalysed by hypoxanthine phosphoribosyltransferase: hpt (ACKGJP_01270).
Xanthine => Xanthosine 5'-phosphate. Xanthosine 5'-phosphate + Diphosphate <=> Xanthine + 5-Phospho-alpha-D-ribose 1-diphosphate (R02142, EC 2.4.2.8). Catalysed by hypoxanthine phosphoribosyltransferase: hpt.
Guanine => GMP. GMP + Diphosphate <=> Guanine + 5-Phospho-alpha-D-ribose 1-diphosphate (R01229, EC 2.4.2.8). Catalysed by hypoxanthine phosphoribosyltransferase: hpt.

Modules complete in this genome
De novo purine biosynthesis, PRPP + glutamine => IMP (M00048)
